Tricarboxylic acid cycle in Planosporangium flavigriseum

Class: Carbohydrate metabolism. Proteins placed by automatic annotation (unreviewed entries).

Sub-pathway: (S)-malate from fumarate
Step 1 of 1: fumarate hydratase (EC 4.2.1.2). Genes: fumC (Pfl04_43290, A0A8J3LYW6)
  (S)-malate = fumarate + H2O [RHEA:12460]

Sub-pathway: isocitrate from oxaloacetate
Step 1 of 2: citrate synthase (unknown stereospecificity) (EC 2.3.3.16); citrate (Si)-synthase (EC 2.3.3.1). Genes: gltA (Pfl04_00690, A0A8J3LR64)
  oxaloacetate + acetyl-CoA + H2O = citrate + CoA + H(+) [RHEA:16845]
Step 2 of 2: aconitate hydratase (EC 4.2.1.3). Genes: Pfl04_16940 (A0A8J3LY80)
  citrate = D-threo-isocitrate [RHEA:10336]

Sub-pathway: succinyl-CoA from 2-oxoglutarate (dehydrogenase route)
Step 1 of 1: dihydrolipoyllysine-residue succinyltransferase (EC 2.3.1.61); oxoglutarate dehydrogenase (succinyl-transferring) (EC 1.2.4.2). Genes: kgd (Pfl04_32600, A0A8J3LWI1)
  N(6)-[(R)-dihydrolipoyl]-L-lysyl-[protein] + succinyl-CoA = N(6)-[(R)-S(8)-succinyldihydrolipoyl]-L-lysyl-[protein] + CoA [RHEA:15213]
  N(6)-[(R)-lipoyl]-L-lysyl-[protein] + 2-oxoglutarate + H(+) = N(6)-[(R)-S(8)-succinyldihydrolipoyl]-L-lysyl-[protein] + CO2 [RHEA:12188]

Sub-pathway: succinate from succinyl-CoA (ligase route)
Step 1 of 1: succinate--CoA ligase (ADP-forming) (EC 6.2.1.5); succinate--CoA ligase (GDP-forming) (EC 6.2.1.4). Genes: sucD (Pfl04_11160, A0A8J3LJ55), sucC1 (Pfl04_11150, A0A8J3LS90)
  succinate + ATP + CoA = succinyl-CoA + ADP + phosphate [RHEA:17661]
  GTP + succinate + CoA = succinyl-CoA + GDP + phosphate [RHEA:22120]

Not placed at a step:
Other members. Genes: Pfl04_28030 (A0A8J3LN46)
